pyrimidine deoxyribonucleotides dephosphorylation

Organism: Chlamydomonas reinhardtii
Source: ChlamyCyc 9.0 (computationally predicted pathway/genome database)

Steps:
1. 5-hydroxy-CTP + H2O => 5-hydroxy-CMP + diphosphate + H+ (EC 3.6.1; RXN-14188)
   no enzyme is linked to this step in the database
2. dUTP + H2O => H+ + dUMP + diphosphate (EC 3.6.1.23, 3.6.1.9; DUTP-PYROP-RXN)
   enzyme: dUTP diphosphatase, encoded by Cre16.g667850; evidence: computational
3. dCTP + H2O => H+ + dCMP + diphosphate (EC 3.6.1.9, 3.6.1.12, 3.6.1.65; DCTP-PYROPHOSPHATASE-RXN)
   enzyme: dCTP pyrophosphohydrolase, encoded by Cre16.g686552; evidence: computational

Genes (6): Cre16.g667850, Cre16.g686552, Cre11.g468500, Cre05.g243451, Cre13.g568950, Cre02.g095089

Identifier: PWY-7206
Pathway class: Pyrimidine Deoxyribonucleoside Degradation; Metabolic Clusters
Evidence: computational

Summary:
Supporting evidence for this pathway in Chlamydomonas reinhardtii: This pathway is on the list of Accept-If-Predicted Pathways (AIPP) generated for the COMET project, which includes pathways that are present widely throughout the plant kingdom. The AIPP list contains pathways that are automatically accepted if they are predicted for any plant species database. However, AIPP pathways are not automatically imported into databases if they are not predicted by the Pathologic program.

Summary from MetaCyc:

In addtion to their major role as precursors of DNA and RNA synthesis, nucleotides play various additional roles, such as signal transmitters, molecular switches, coenzymes and carriers of energy. for example, the pyrimidine ribonucleoside triphosphates CTP and UTP are utilized to form active intermediates in the biosynthesis of phospholipids and polysaccharides, respectively.

Nucleotides are susceptible to various chemical modifications caused by endogenous reactive molecules such as reactive oxygen species, chemicals and ionizing irradiation. The incoporation of modified deoxynucleotides into DNA is hazardous and often leads to cell death.

Nucleoside triphosphate diphosphatases (NTPases) are enzymes that hydrolyze the α-β phosphodiester bond of nucleoside triphosphates (NTPs). The hydrolysis of this bond, often followed by hydrolysis of the released diphosphate, is a highly exergonic reaction that is often used in cell metabolism to ensure irreversibility of a particular reaction or a pathway. The action of NTPases is often used for the removal of non-canonical nucleotide triphosphates to prevent their incorporation into DNA or RNA or the degradation of a damaged nucleotide [PMID 15740738].

This collection of reactions includes three cases that are dedicated to the hydrolysis of pyrimidine deoxyribonucleoside triphosphates.

The deoxynucleotide dUTP is not a building block of DNA, and its incorporation in DNA is hazardous. The enzyme dUTP diphosphatase (dUTPase) catalyzes the hydrolysis of dUTP to dUMP and diphosphate, acting to ensure chromosomal integrity by reducing the effective ratio of dUTP/dTTP [PMID 8646528].

The enzyme dCTP diphosphatase has the highest activity with modified dCTP molecules such as 5-iodo-dCTP and 5-methyl-dCTP [PMID 19220460]. It has been suggested that despite its activity with dCTP, its in vivo substrates are modified analogs, and its role is the prevention of the incorporation of these analongs into DNA [PMID 19220460].

The enzyme 5-hydroxy-CTP diphosphatase, encoded in Escherichia coli by the G6954 gene, shows high specificity for hydrolysis of oxidized pyrimidine (deoxy)nucleoside triphosphates and is therefore expected to function in DNA damage avoidance [PMID 11053429, 11676470]. Its preferred substrate appears to be 5-hydroxy-CTP [PMID 12509230]. A nudG deletion strain exhibits a 2-3-fold elevated rate of hydrogen peroxide-induced mutations [PMID 14750949].
